Pathway: Fructose and mannose metabolism - Osmerus eperlanus (European smelt)
KEGG pathway oep00051
Organism: Osmerus eperlanus (European smelt) (Eukaryotes > Animals > Fishes > other Teleostei)
Genes are placed on KEGG's reference pathway by orthology. The organism may not use every step.
Class: Metabolism > Carbohydrate metabolism

[GDP-Man biosynthesis, Man => GDP-Man (module M01015, complete in this genome)]
1) D-Mannose => D-Mannose 6-phosphate. ATP + D-Mannose <=> ADP + D-Mannose 6-phosphate (R01326, EC 2.7.1.1). Catalysed by hexokinase: 134008497, hk2 (134011826), 134022464, hkdc1 (134022466).
2) D-Mannose 6-phosphate <=> D-Mannose 1-phosphate (R01818, EC 5.4.2.8). Catalysed by phosphomannomutase: pmm2 (134034000), pmm1 (134035105).
3) D-Mannose 1-phosphate => GDP-mannose. GTP + D-Mannose 1-phosphate <=> Diphosphate + GDP-mannose (R00885, EC 2.7.7.13). Catalysed by mannose-1-phosphate guanylyltransferase: gmppaa (134017577), gmppb (134027833).

[Further reactions]
* D-Fructose 6-phosphate <=> D-Mannose 6-phosphate. D-Mannose 6-phosphate <=> D-Fructose 6-phosphate (R00772, EC 5.3.1.8). Catalysed by mannose-6-phosphate isomerase: mpi (134020705).
* D-Fructose => D-Fructose 6-phosphate. ATP + D-Fructose <=> ADP + D-Fructose 6-phosphate (R00760, EC 2.7.1.1). Catalysed by hexokinase: 134008497, hk2, 134022464, hkdc1.
* D-Fructose 6-phosphate => D-Fructose 1,6-bisphosphate. ATP + D-Fructose 6-phosphate <=> ADP + D-Fructose 1,6-bisphosphate (R00756, EC 2.7.1.11). Catalysed by 6-phosphofructokinase 1: pfkla (134017555), pfkma (134018554), pfkmb (134023598), pfkpa (134034776), 134036999.
* D-Fructose 1,6-bisphosphate => D-Fructose 6-phosphate. D-Fructose 1,6-bisphosphate + H2O <=> D-Fructose 6-phosphate + Orthophosphate (R00762, EC 3.1.3.11). Catalysed by fructose-1,6-bisphosphatase I: fbp1a (134011778), fbp2 (134011789), 134038891.
* D-Fructose 1,6-bisphosphate <=> D-Glyceraldehyde 3-phosphate. D-Fructose 1,6-bisphosphate <=> Glycerone phosphate + D-Glyceraldehyde 3-phosphate (R01068, EC 4.1.2.13). Catalysed by fructose-bisphosphate aldolase, class I: aldoaa (134013669), aldoca (134029396), aldoab (134030863), aldob (134032018), aldocb (134040142).
* D-Glyceraldehyde 3-phosphate <=> Glycerone phosphate (R01015, EC 5.3.1.1). Catalysed by triosephosphate isomerase (TIM): tpi1b (134023554).
* beta-D-Fructose 2,6-bisphosphate => D-Fructose 6-phosphate. beta-D-Fructose 2,6-bisphosphate + H2O <=> D-Fructose 6-phosphate + Orthophosphate (R00763, EC 3.1.3.46). Catalysed by 6-phosphofructo-2-kinase / fructose-2,6-biphosphatase 3: pfkfb3 (134037656); fructose-2,6-bisphosphatase: tigara (134021675), tigarb (134037898); 6-phosphofructo-2-kinase / fructose-2,6-biphosphatase 1: pfkfb1 (134018673), si:dkey-96f10.1 (134019504); 6-phosphofructo-2-kinase / fructose-2,6-biphosphatase 2: pfkfb2b (134018309), 134018936; 6-phosphofructo-2-kinase / fructose-2,6-biphosphatase 4: pfkfb4a (134021319), pfkfb4b (134023188).
* D-Fructose => D-Fructose 1-phosphate. ATP + D-Fructose <=> ADP + D-Fructose 1-phosphate (R00866, EC 2.7.1.3). Catalysed by ketohexokinase: khk (134007191).
* D-Fructose 1-phosphate <=> Glycerone phosphate + D-Glyceraldehyde (R02568, EC 4.1.2.13). Catalysed by fructose-bisphosphate aldolase, class I: aldoaa, aldoca, aldoab, aldob, aldocb.
* beta-D-Fructose 2,6-bisphosphate => beta-D-Fructose 6-phosphate. beta-D-Fructose 2,6-bisphosphate + H2O <=> beta-D-Fructose 6-phosphate + Orthophosphate (R02731, EC 3.1.3.46). Catalysed by 6-phosphofructo-2-kinase / fructose-2,6-biphosphatase 3: pfkfb3; fructose-2,6-bisphosphatase: tigara, tigarb.
* D-Sorbitol <=> D-Fructose. D-Sorbitol + NAD+ <=> D-Fructose + NADH + H+ (R00875, EC 1.1.1.14). Catalysed by L-iditol 2-dehydrogenase: sord (134027805).
* alpha-D-Glucose <=> D-Fructose (R00878, EC 5.3.1.5). Catalysed by xylose isomerase: 134023948.
* L-Fucose 1-phosphate <=> GDP-L-fucose. GTP + L-Fucose 1-phosphate <=> Diphosphate + GDP-L-fucose (R01951, EC 2.7.7.30). Catalysed by fucose-1-phosphate guanylyltransferase: fpgt (134012836).
* L-Fucose => L-Fucono-1,5-lactone. L-Fucose + NAD+ <=> L-Fucono-1,5-lactone + NADH + H+ (R08926, EC 1.1.1.122). Catalysed by D-threo-aldose 1-dehydrogenase: hsd17b14 (134036466).
* L-Fuconate => 2-Dehydro-3-deoxy-L-fuconate. L-Fuconate <=> 2-Dehydro-3-deoxy-L-fuconate + H2O (R03688, EC 4.2.1.68). Catalysed by L-fuconate dehydratase: enosf1 (134034671).
* alpha-L-Fucopyranose <=> beta-L-Fucopyranose (R10764, EC 5.1.3.29). Catalysed by L-fucose mutarotase: fuom (134022316).

[Modules complete in this genome]
* GDP-Man biosynthesis, Man => GDP-Man (M01015)
* GDP-Man biosynthesis, Fru-6P => GDP-Man (M01000)
